Cell cycle organisation > DNA replication > telomere replication > telomerase ribonucleoprotein complex > associated TERT:POT-interacting component ARM
Avicennia marina, MapMan bin assignment (PLAZA 5.0)

Identifier: 13.2.5.1.3
Parent bin: Cell cycle organisation > DNA replication > telomere replication > telomerase ribonucleoprotein complex

Genes assigned to this bin (1):
- MSTRG.16765
